Organism: Panicum hallii
Source: MapMan bin assignment (PLAZA 5.0)

Genes assigned to this bin (2):
- Pahal.1G419600
- Pahal.7G335300

MapMan bin: Coenzyme metabolism > iron-sulfur cluster assembly machinery > cytosolic CIA system > assembly phase > electron donor complex > component DRE2
Identifier: 7.11.3.1.1.1
Parent bin: Coenzyme metabolism > iron-sulfur cluster assembly machinery > cytosolic CIA system > assembly phase > electron donor complex
